# PRND
Organism: Pan troglodytes

Receptors in cell-cell communication lists:
- RPSA: listed by ConnectomeDB2025; inferred from the human pair; PMID 15246873